Pathway: Virion - Ebolavirus, Lyssavirus and Morbillivirus - Lagopus muta (rock ptarmigan)
KEGG pathway lmut03265
Organism: Lagopus muta (rock ptarmigan) (Eukaryotes > Animals > Birds > Galliformes)
Derived from the reference map by orthology, which does not show that the pathway is active here.
Class: Genetic Information Processing > Information processing in viruses

Genes
NGFR (125684672): tumor necrosis factor receptor superfamily member 16 [K02583]
CHRNA1 (125697088): nicotinic acetylcholine receptor alpha-1 [K04803]
NCAM2 (125696038): neural cell adhesion molecule 2 [K06491]
NCAM1 (125703630): neural cell adhesion molecule 1 isoform X1 [K06491]
125685779: LOW QUALITY PROTEIN: signaling lymphocytic activation molecule-like [K06536]
NPC1 (125690652): Niemann-Pick C1 protein [K12385]
